Glycerol degradation via glycerol kinase pathway in Vibrio quintilis

Class: Polyol metabolism. Proteins placed by automatic annotation (unreviewed entries).

Sub-pathway: sn-glycerol 3-phosphate from glycerol
Step 1 of 1: glycerol kinase (EC 2.7.1.30). Genes: glpK (VQ7734_03179, A0A1M7YXK6)
  glycerol + ATP = sn-glycerol 3-phosphate + ADP + H(+) [RHEA:21644]
